Pathway: Chlorocyclohexane and chlorobenzene degradation - Gimesia panareensis
KEGG pathway gpn00361
Organism: Gimesia panareensis (Prokaryotes > Bacteria > Planctomycetota > Gimesia)
Projected from a reference pathway through KEGG orthologs, so not all of it need apply to this organism.
Class: Metabolism > Xenobiotics biodegradation and metabolism

Reactions:
  2,5-Dichloro-carboxymethylenebut-2-en-4-olide => 2,5-Dichloro-4-oxohex-2-enedioate. 2,5-Dichloro-carboxymethylenebut-2-en-4-olide + H2O <=> 2,5-Dichloro-4-oxohex-2-enedioate (R06835, EC 3.1.1.45). Catalysed by carboxymethylenebutenolidase: Pan110_21340, clcD (Pan110_50740).
  cis-2-Chloro-4-carboxymethylenebut-2-en-1,4-olide => 2-Chloromaleylacetate. cis-2-Chloro-4-carboxymethylenebut-2-en-1,4-olide + H2O <=> 2-Chloromaleylacetate (R05511, EC 3.1.1.45). Catalysed by carboxymethylenebutenolidase: Pan110_21340, clcD.
  trans-4-Carboxymethylenebut-2-en-4-olide => 2-Maleylacetate. trans-4-Carboxymethylenebut-2-en-4-olide + H2O <=> 2-Maleylacetate (R06838, EC 3.1.1.45). Catalysed by carboxymethylenebutenolidase: Pan110_21340, clcD.
  cis-4-Carboxymethylenebut-2-en-4-olide => 2-Maleylacetate. cis-4-Carboxymethylenebut-2-en-4-olide + H2O <=> 2-Maleylacetate (R03893, EC 3.1.1.45). Catalysed by carboxymethylenebutenolidase: Pan110_21340, clcD.
  Protoanemonin => cis-Acetylacrylate. Protoanemonin + H2O <=> cis-Acetylacrylate (R05510, EC 3.1.1.45). Catalysed by carboxymethylenebutenolidase: Pan110_21340, clcD.
  2,3,5-Trichlorodienelactone => 2,3,5-Trichloromaleylacetate. 2,3,5-Trichlorodienelactone + H2O <=> 2,3,5-Trichloromaleylacetate (R09136, EC 3.1.1.45). Catalysed by carboxymethylenebutenolidase: Pan110_21340, clcD.
